Organism: Sander lucioperca. Proteins placed by automatic annotation (unreviewed entries).

Sub-pathway: L-methionine from L-homocysteine (MetH route)
Step 1 of 1: methionine synthase (EC 2.1.1.13). Genes: mtr (A0A8D0A9H1)
  (6S)-5-methyl-5,6,7,8-tetrahydrofolate + L-homocysteine = (6S)-5,6,7,8-tetrahydrofolate + L-methionine [RHEA:11172]

Not placed at a step:
Other members. Genes: zgc:172121 (A0A8C9Y2S5), bhmt (A0A8C9YHS9), LOC116054167 (A0A8C9ZQB6), LOC116056791 (A0A8D0A667)

Pathway: L-methionine biosynthesis via de novo pathway (amino-acid biosynthesis) in Sander lucioperca.
